# 22 > 3 > 1 > 6

Organism: Solanum tuberosum
Source: MapMan bin assignment (Mercator4 v7, UniTato)

Genes assigned to this bin (1):
- Soltu.DM.02G034040

Identifier: 22.3.1.6
Parent bin: Vesicle trafficking > endocytic trafficking > ESCRT-mediated sorting
